L-serine biosynthesis in Phenylobacterium deserti

Class: Amino-acid biosynthesis. Proteins placed by automatic annotation (unreviewed entries).

Sub-pathway: L-serine from 3-phospho-D-glycerate
Step 1 of 3: phosphoglycerate dehydrogenase (EC 1.1.1.95); 2-oxoglutarate reductase (EC 1.1.1.399). Genes: DJ018_06210 (A0A328ATC6)
  (2R)-3-phosphoglycerate + NAD(+) = 3-phosphooxypyruvate + NADH + H(+) [RHEA:12641]
  (R)-2-hydroxyglutarate + NAD(+) = 2-oxoglutarate + NADH + H(+) [RHEA:49612]
Step 2 of 3: phosphoserine transaminase (EC 2.6.1.52). Genes: DJ018_06205 (A0A328AVQ4)
  O-phospho-L-serine + 2-oxoglutarate = 3-phosphooxypyruvate + L-glutamate [RHEA:14329]
  4-(phosphooxy)-L-threonine + 2-oxoglutarate = (R)-3-hydroxy-2-oxo-4-phosphooxybutanoate + L-glutamate [RHEA:16573]
Step 3 of 3: phosphoserine phosphatase (EC 3.1.3.3). Genes: serB (DJ018_01105, A0A328AUJ5)
  O-phospho-D-serine + H2O = D-serine + phosphate [RHEA:24873]
  O-phospho-L-serine + H2O = L-serine + phosphate [RHEA:21208]
